Path2Models BMID000000142791: Glycerophospholipid metabolism
Organism: Natrinema sp. (strain J7-2)
6 reactions and 9 genes.
The model assigns no subsystems; reactions are grouped by the KEGG pathway of their KEGG reaction, so a group may be only a fragment of its pathway. Arrows are two-way because the pipeline did not curate directions.

1. CDP-diacylglycerol:L-serine 3-phosphatidyltransferase, EC 2.7.8.8
   H(+) + CMP + 3-sn-phosphatidyl-L-serine ⇌ a CDP-diacylglycerol + L-serine  (intracellular)
   Genes: NJ7G_3135

2. CDP-diacylglycerol:sn-glycerol-3-phosphate 3-phosphatidyltransferase, EC 2.7.8.5
   H(+) + CMP + 3-(3-sn-phosphatidyl)-sn-glycerol 1-phosphate ⇌ a CDP-diacylglycerol + sn-glycerol 3-phosphate(2-)  (intracellular)
   Genes: NJ7G_0772

3. sn-Glycero-3-phosphoethanolamine glycerophosphohydrolase, EC 3.1.4.2, 3.1.4.46
   H2O + sn-glycero-3-phosphoethanolamine zwitterion ⇌ H(+) + ethanolamine + sn-glycerol 3-phosphate(2-)  (intracellular)
   Genes: NJ7G_1344 or NJ7G_3369

4. sn-Glycerol-3-phosphate:(acceptor) 2-oxidoreductase, EC 1.1.5.3, 1.1.99.5
   H(+) + sn-glycerol 3-phosphate(2-) + FAD ⇌ H(+) + FADH2 + glycerone phosphate  (intracellular)
   Genes: NJ7G_1450 or NJ7G_1715 or NJ7G_1716 or NJ7G_1717

5. Phosphatidylglycerophosphate phosphohydrolase, EC 3.1.3.27
   H2O + 3-(3-sn-phosphatidyl)-sn-glycerol 1-phosphate ⇌ sn-glycerol 3-phosphate(2-) + phosphate  (intracellular)
   Genes: NJ7G_1027

6. sn-Glycero-3-phosphocholine glycerophosphohydrolase, EC 3.1.4.2, 3.1.4.46
   H2O + L-alpha-glycerophosphocholine ⇌ H(+) + sn-glycerol 3-phosphate(2-) + choline  (intracellular)
   Genes: NJ7G_1344 or NJ7G_3369

Genes: NJ7G_3135, NJ7G_1344, NJ7G_3369, NJ7G_1450, NJ7G_1715, NJ7G_1716, NJ7G_1717, NJ7G_1027, NJ7G_0772